# Predicted complex CCDC57-KIZ-SCLT1
Organism: Homo sapiens
Complex Portal accession: CPX-11678

Components:
1. KIZ (Centrosomal protein kizuna, UniProt Q2M2Z5)
2. CCDC57 (Coiled-coil domain-containing protein 57, UniProt Q2TAC2)
3. SCLT1 (Sodium channel and clathrin linker 1, UniProt Q96NL6)

hu.MAP: huMAP3_03017.1
Evidence: machine learning method evidence used in automatic assertion (ECO:0008004)